A KEGG organism pathway
Organism: Rathayibacter tritici (Prokaryotes > Bacteria > Actinomycetota > Rathayibacter)
The steps and any description are KEGG's general ones. This genome's genes are matched to them by orthology.
Only part of this genome's gene assignments is listed here.

Reactions:
Daidzin => Daidzein. Daidzin + H2O <=> Daidzein + beta-D-Glucose (R13051, EC 3.2.1.21). Catalysed by beta-glucosidase: A6122_0516, A6122_0830.
Genistin => Genistein. Genistin + H2O <=> Genistein + beta-D-Glucose (R13052, EC 3.2.1.21). Catalysed by beta-glucosidase: A6122_0516, A6122_0830.
Isoquercitrin => Quercetin. Isoquercitrin + H2O <=> Quercetin + beta-D-Glucose (R13065, EC 3.2.1.21). Catalysed by beta-glucosidase: A6122_0516, A6122_0830.
Naringenin 7-O-beta-D-glucoside => Naringenin. Naringenin 7-O-beta-D-glucoside + H2O <=> Naringenin + beta-D-Glucose (R13081, EC 3.2.1.21). Catalysed by beta-glucosidase: A6122_0516, A6122_0830.

Name of this pathway: Degradation of flavonoids - Rathayibacter tritici
KEGG pathway rtn00946
Class: Metabolism > Biosynthesis of other secondary metabolites

Flavonoids are polyphenolic compounds with the C6-C3-C6 skeleton structure. Natural flavonoids, including their O-glycoside and C-glycoside forms, are synthesized as plant secondary metabolites and thus ubiquitously found in foods of plant origin. Because of the potential health benefits of dietary flavonoids, there has been much interest in characterizing the involvement of gut microbiome and identifying key metabolites and their interactions. For example, equol metabolized from soy products is known to have estrogenic activity.
